Lipoprotein biosynthesis (N-acyl transfer) in Mesorhizobium sangaii

Class: Protein modification. Proteins placed by automatic annotation (unreviewed entries).

Member: apolipoprotein N-acyltransferase (EC 2.3.1.269). Genes: lnt (HNQ71_006290, A0A841PEK2)
  N-terminal S-1,2-diacyl-sn-glyceryl-L-cysteinyl-[lipoprotein] + a glycerophospholipid = N-acyl-S-1,2-diacyl-sn-glyceryl-L-cysteinyl-[lipoprotein] + a 2-acyl-sn-glycero-3-phospholipid + H(+) [RHEA:48228]
